# Dyrk1a
Organism: Rattus norvegicus (translated from human by orthology)
Modification: phosphorylation
Evidence: text mining, prediction, high-throughput screens or automatic expansion of pathway diagrams; not curated as such by hand; the effect may be indirect

Proteins and sites reported downstream:
- App: Thr668 [REACH, Sparser; PMID 18005339, 18696092, 21156028, 21157379, 28775333, 28779511, 31892243, 32029743]; Thr743 [REACH, Sparser; PMID 18005339, 18696092, 21156028, 21157379, 28775333, 28779511, 31892243, 32029743]
- Cdc23: Ser588 [Sparser; PMID 33863878]
- Dyrk1a: Tyr111 [RLIMS-P; PMID 11672423]
- Foxo1: Ser319 [REACH; PMID 28521392]
- Foxo3: Ser252 [REACH; PMID 27796319, 33316942]
- Gsk3b: Ser9 [Sparser; PMID 29215943]; Tyr216 [REACH, Sparser; PMID 29215943]
- Myc: Thr58 [RLIMS-P; PMID 24901999]
- NP+001103022: Ser227 [REACH; PMID 22132070]; Ser234 [REACH; PMID 22132070]
- Rnf169: Ser355 [Sparser; PMID 30773093, 30979931]; Ser390 [Sparser; PMID 30773093, 30979931]
- Syn1: Ser549 [Sparser]; Ser551 [Sparser]
- Tomm70: Ser94 [REACH; PMID 34257281]